Organism: Malus domestica
Source: MdomesticaCyc enzyme list, placed on PMN pathways by enzyme name (computationally predicted pathway/genome database)

Steps:
1. geranyl diphosphate + H2O => geraniol + diphosphate (EC 4.2.3.-)
   no enzyme is linked to this step in the database
2. NADP+ + geraniol => H+ + NADPH + geranial (EC 1.1.1.183)
   enzyme: geraniol dehydrogenase, encoded by MD10G1035900, MD14G1142100, MD17G1119700, MD17G1119800, MD17G1119900
3. geranial <=> neral (spontaneous)

Genes (5): MD10G1035900, MD14G1142100, MD17G1119700, MD17G1119800, MD17G1119900

Pathway name: geraniol and geranial biosynthesis

Identifier: PWY-5829
Synonyms: citral biosynthesis
Pathway class: Monoterpenoid Biosynthesis
Linked pathways: geraniol -> geranyl acetate biosynthesis; geranyl diphosphate -> geranyl diphosphate biosynthesis
Expected taxonomic range: Viridiplantae
Expected taxonomic range: Viridiplantae
References: PMID 17683737, 15184006, 15680986, 20438135, 12481088, 17187833, 17230350, 14657409, 15680985, 16150417, 17592476

Summary (from the reference record of this pathway):
Natural essential oils contain monoterpenes as one of their major constituents. The oil accumulates in glands found in leaves, petals and trichomes, and geraniol is an acyclic monoterpene alcohol that is found in the essential oils of Cymbopogon citratus lemon grass [PMID 17230350], Zingiber officinale ginger [PMID 11743782] and Ocimum basilicum basil [PMID 14657409]. It is also emitted from flowers of many plant species with an intense rose scent. In the camphor tree Cinnamomum tenuipile the leaves accumulate almost 86-98% geraniol in their essential oil [PMID 15680985]. geraniol decreases the acitivity of a key polyamine biosynthesis enzyme, ornithine decarboxylase which is enhanced during cancer growth. The antiproliferative properties of geraniol are based on its inhibitory effect on polyamine metabolism. The oxidation products of geraniol, geranial and neral are often found together,this mixture is also called citral which imparts the characteristic 'lemon' flavor to the oils. Citral is a valuable flavor and scent regent used extensively in food and perfume industry [PMID 16150417], geraniol is also the key precursor of nerol, citronellol and their esters. Many plant enzymes that participate in the biosynthetic pathways of oil compounds have been characterized. geraniol is synthesized from geranyl diphosphate and geraniol synthase (GES) enzyme catalyzing this conversion has been isolated from many species. The flavor and aroma of Solanum lycopersicum has been modified by metabolic engineering of the basil GES gene under the control of the tomato ripening specific polygalactouronase promoter and successfully increased the monoterpene content [PMID 17592476].
